Pathway: Phenylalanine, tyrosine and tryptophan biosynthesis - Stygiolobus caldivivus
KEGG pathway csty00400
Organism: Stygiolobus caldivivus (Prokaryotes > Archaea > Thermoproteota > Stygiolobus)
Genes are placed on KEGG's reference pathway by orthology. The organism may not use every step.
Class: Metabolism > Amino acid metabolism

[Tryptophan biosynthesis, chorismate => tryptophan (module M00023, complete in this genome)]
1. Chorismate => Anthranilate. Chorismate + Ammonia <=> Anthranilate + Pyruvate + H2O (R00985, EC 4.1.3.27). Catalysed by anthranilate synthase component I: KN1_25030; anthranilate synthase component II: KN1_25040. Alternatively: Chorismate + L-Glutamine <=> Anthranilate + Pyruvate + L-Glutamate (R00986, EC 4.1.3.27). Catalysed by anthranilate synthase component I: KN1_25030; anthranilate synthase component II: KN1_25040.
2. Anthranilate <=> N-(5-Phospho-D-ribosyl)anthranilate. N-(5-Phospho-D-ribosyl)anthranilate + Diphosphate <=> Anthranilate + 5-Phospho-alpha-D-ribose 1-diphosphate (R01073, EC 2.4.2.18). Catalysed by anthranilate phosphoribosyltransferase: KN1_25010.
3. N-(5-Phospho-D-ribosyl)anthranilate <=> 1-(2-Carboxyphenylamino)-1-deoxy-D-ribulose 5-phosphate (R03509, EC 5.3.1.24). Catalysed by phosphoribosylanthranilate isomerase: KN1_25020.
4. 1-(2-Carboxyphenylamino)-1-deoxy-D-ribulose 5-phosphate <=> Indoleglycerol phosphate. 1-(2-Carboxyphenylamino)-1-deoxy-D-ribulose 5-phosphate <=> Indoleglycerol phosphate + CO2 + H2O (R03508, EC 4.1.1.48). Catalysed by indole-3-glycerol phosphate synthase: KN1_25050.
5. Indoleglycerol phosphate <=> L-Tryptophan. L-Serine + Indoleglycerol phosphate <=> L-Tryptophan + D-Glyceraldehyde 3-phosphate + H2O (R02722, EC 4.2.1.20). Catalysed by tryptophan synthase alpha chain: KN1_25000; tryptophan synthase beta chain: KN1_24990.

[Shikimate pathway, phosphoenolpyruvate + erythrose-4P => chorismate (module M00022, partly present)]
1. Phosphoenolpyruvate + D-Erythrose 4-phosphate => 2-Dehydro-3-deoxy-D-arabino-heptonate 7-phosphate. Phosphoenolpyruvate + D-Erythrose 4-phosphate + H2O <=> 2-Dehydro-3-deoxy-D-arabino-heptonate 7-phosphate + Orthophosphate (R01826, EC 2.5.1.54). Catalysed by 3-deoxy-7-phosphoheptulonate synthase: KN1_07630.
2. 2-Dehydro-3-deoxy-D-arabino-heptonate 7-phosphate => 3-Dehydroquinate. 2-Dehydro-3-deoxy-D-arabino-heptonate 7-phosphate <=> 3-Dehydroquinate + Orthophosphate (R03083, EC 4.2.3.4). Catalysed by 3-dehydroquinate synthase: KN1_07620.
3. 3-Dehydroquinate <=> 3-Dehydroshikimate. 3-Dehydroquinate <=> 3-Dehydroshikimate + H2O (R03084, EC 4.2.1.10). Catalysed by 3-dehydroquinate dehydratase I: KN1_07570.
4. 3-Dehydroshikimate <=> Shikimate. Reaction R02413. No gene is listed for this step.
5. Shikimate => Shikimate 3-phosphate. ATP + Shikimate <=> ADP + Shikimate 3-phosphate (R02412, EC 2.7.1.71). Catalysed by shikimate kinase: KN1_07590.
6. Shikimate 3-phosphate <=> 5-O-(1-Carboxyvinyl)-3-phosphoshikimate. Phosphoenolpyruvate + Shikimate 3-phosphate <=> Orthophosphate + 5-O-(1-Carboxyvinyl)-3-phosphoshikimate (R03460, EC 2.5.1.19). Catalysed by 3-phosphoshikimate 1-carboxyvinyltransferase: KN1_07580.
7. 5-O-(1-Carboxyvinyl)-3-phosphoshikimate => Chorismate. 5-O-(1-Carboxyvinyl)-3-phosphoshikimate <=> Chorismate + Orthophosphate (R01714, EC 4.2.3.5). Catalysed by chorismate synthase: KN1_07600.

[Phenylalanine biosynthesis, chorismate => phenylpyruvate => phenylalanine (module M00024, partly present)]
1. Chorismate <=> Prephenate (R01715, EC 5.4.99.5). Catalysed by chorismate mutase / prephenate dehydrogenase: KN1_07640.
2. Prephenate => Phenylpyruvate. Prephenate <=> Phenylpyruvate + H2O + CO2 (R01373, EC 4.2.1.51). Catalysed by prephenate dehydratase: KN1_18560.
3. Phenylpyruvate <=> L-Phenylalanine. L-Phenylalanine + 2-Oxoglutarate <=> Phenylpyruvate + L-Glutamate (R00694, EC 2.6.1.1, 2.6.1.9). Catalysed by aspartate aminotransferase: KN1_25060; histidinol-phosphate aminotransferase: KN1_20490, KN1_26550.

[Tyrosine biosynthesis, chorismate => HPP => tyrosine (module M00025, partly present)]
1. Chorismate <=> Prephenate. Reaction R01715 (KN1_07640), as in step 1 of module M00024.
2. Prephenate <=> 3-(4-Hydroxyphenyl)pyruvate. Prephenate + NAD+ <=> 3-(4-Hydroxyphenyl)pyruvate + CO2 + NADH + H+ (R01728, EC 1.3.1.12). Catalysed by chorismate mutase / prephenate dehydrogenase: KN1_07640.
3. 3-(4-Hydroxyphenyl)pyruvate <=> L-Tyrosine. L-Tyrosine + 2-Oxoglutarate <=> 3-(4-Hydroxyphenyl)pyruvate + L-Glutamate (R00734, EC 2.6.1.1, 2.6.1.9). Catalysed by aspartate aminotransferase: KN1_25060; histidinol-phosphate aminotransferase: KN1_20490, KN1_26550.

[Further reactions]
* L-Arogenate => L-Phenylalanine. L-Arogenate <=> L-Phenylalanine + H2O + CO2 (R00691, EC 4.2.1.51). Catalysed by prephenate dehydratase: KN1_18560.
* Indoleglycerol phosphate <=> Indole. Indoleglycerol phosphate <=> Indole + D-Glyceraldehyde 3-phosphate (R02340, EC 4.2.1.20). Catalysed by tryptophan synthase alpha chain: KN1_25000; tryptophan synthase beta chain: KN1_24990.
* Indole => L-Tryptophan. L-Serine + Indole <=> L-Tryptophan + H2O (R00674, EC 4.2.1.20). Catalysed by tryptophan synthase alpha chain: KN1_25000; tryptophan synthase beta chain: KN1_24990.

[Modules complete in this genome]
* Tryptophan biosynthesis, chorismate => tryptophan (M00023)
